Organism: Paenimyroides marinum. Proteins placed by automatic annotation (unreviewed entries).

Sub-pathway: GMP from XMP (L-Gln route)
Step 1 of 1: GMP synthase (glutamine-hydrolyzing) (EC 6.3.5.2). Genes: guaA (SAMN02927937_00863, A0A1H6K9F3)
  XMP + L-glutamine + ATP + H2O = GMP + L-glutamate + AMP + diphosphate + 2 H(+) [RHEA:11680]

Pathway: GMP biosynthesis (purine metabolism) in Paenimyroides marinum.
